Organism: Eragrostis curvula
Source: MapMan bin assignment (PLAZA 5.0)

Genes assigned to this bin (5):
EJB05_44975, EJB05_19734, EJB05_57526, EJB05_49285, EJB05_19758

MapMan bin: Lipid metabolism > glycerolipid biosynthesis > triacylglycerol > acyl-CoA:diacylglycerol acyltransferase activities > acyl-CoA:diacylglycerol acyltransferase (DGAT2)
Identifier: 5.2.3.1.2
Parent bin: Lipid metabolism > glycerolipid biosynthesis > triacylglycerol > acyl-CoA:diacylglycerol acyltransferase activities
